Cell wall organisation > lignin > monolignol biosynthesis > p-coumaroyl shikimate/quinate 3'-hydroxylase (C3'H)
Glycine max, MapMan bin assignment (MapMan store resource 533)

Identifier: 21.6.1.2
Parent bin: Cell wall organisation > lignin > monolignol biosynthesis

Genes assigned to this bin (2):
- CYP98A2 (cytochrome P450 98A2)
- LOC100811080 (cytochrome P450 98A2)
